A KEGG organism pathway
Organism: Sulfitobacter alexandrii (Prokaryotes > Bacteria > Alphaproteobacteria > Sulfitobacter)
Genes are placed on KEGG's reference pathway by orthology. The organism may not use every step.

[Reactions]
  L-Aspartate => 4-Phospho-L-aspartate. ATP + L-Aspartate <=> ADP + 4-Phospho-L-aspartate (R00480, EC 2.7.2.4). Catalysed by aspartate kinase: BOO69_12710, BOO69_14425.
  Sulfate => Adenylyl sulfate. ATP + Sulfate <=> Diphosphate + Adenylyl sulfate (R00529, EC 2.7.7.4). Catalysed by sulfate adenylyltransferase: BOO69_04090.
  Pyruvate + L-Aspartate 4-semialdehyde => (2S,4S)-4-Hydroxy-2,3,4,5-tetrahydrodipicolinate. L-Aspartate 4-semialdehyde + Pyruvate <=> (2S,4S)-4-Hydroxy-2,3,4,5-tetrahydrodipicolinate + H2O (R10147, EC 4.3.3.7). Catalysed by 4-hydroxy-tetrahydrodipicolinate synthase: BOO69_01220, BOO69_20320.
  (2S,4S)-4-Hydroxy-2,3,4,5-tetrahydrodipicolinate => 2,3,4,5-Tetrahydrodipicolinate. 2,3,4,5-Tetrahydrodipicolinate + NAD+ + H2O <=> (2S,4S)-4-Hydroxy-2,3,4,5-tetrahydrodipicolinate + NADH + H+ (R04198, EC 1.17.1.8). Catalysed by 4-hydroxy-tetrahydrodipicolinate reductase: BOO69_16450.
  (2S,4S)-4-Hydroxy-2,3,4,5-tetrahydrodipicolinate => 2,3,4,5-Tetrahydrodipicolinate. 2,3,4,5-Tetrahydrodipicolinate + NADP+ + H2O <=> (2S,4S)-4-Hydroxy-2,3,4,5-tetrahydrodipicolinate + NADPH + H+ (R04199, EC 1.17.1.8). Catalysed by 4-hydroxy-tetrahydrodipicolinate reductase: BOO69_16450.

[Other genes on the map]
  BOO69_16850: aspartate-semialdehyde dehydrogenase [K00133; EC 1.2.1.11]

The pathway described above: Monobactam biosynthesis - Sulfitobacter alexandrii
KEGG pathway suam00261
Class: Metabolism > Biosynthesis of other secondary metabolites
